Organism: Ostreococcus lucimarinus
Source: MapMan bin assignment (Mercator4 X4, Ensembl Plants 39)

Genes assigned to this bin (2):
- OSTLU_3329 (Oxa1 family transporter: 60 KD inner membrane protein OxaA-like protein)
- OSTLU_3334 (Oxa1 family transporter: 60 KD inner membrane protein OxaA-like protein)

MapMan bin: Protein translocation > chloroplast > thylakoid membrane SRP insertion system > ALB3 component
Identifier: 23.1.7.4
Parent bin: Protein translocation > chloroplast > thylakoid membrane SRP insertion system
